Lanosterol biosynthesis in Microbotryum lychnidis-dioicae p1A1 Lamole

Class: Terpene metabolism. Proteins placed by automatic annotation (unreviewed entries).

Sub-pathway: lanosterol from farnesyl diphosphate
Step 1 of 3: squalene synthase (EC 2.5.1.21). Genes: MVLG_00099 (U5GY27)
  2 (2E,6E)-farnesyl diphosphate + NADH + H(+) = squalene + 2 diphosphate + NAD(+) [RHEA:32299]
  2 (2E,6E)-farnesyl diphosphate + NADPH + H(+) = squalene + 2 diphosphate + NADP(+) [RHEA:32295]
Step 2 of 3: squalene monooxygenase (EC 1.14.14.17). Genes: MVLG_06811 (U5HIF4)
  squalene + reduced [NADPH--hemoprotein reductase] + O2 = (S)-2,3-epoxysqualene + oxidized [NADPH--hemoprotein reductase] + H2O + H(+) [RHEA:25282]
